# Biotin metabolism - Denitratisoma oestradiolicum
KEGG pathway doe00780
Organism: Denitratisoma oestradiolicum (Prokaryotes > Bacteria > Betaproteobacteria > Denitratisoma)
The steps and any description are KEGG's general ones. This genome's genes are matched to them by orthology.
Class: Metabolism > Metabolism of cofactors and vitamins

Biotin (vitamin H or vitamin B7) is the essential cofactor of biotin-dependent carboxylases, such as pyruvate carboxylase and acetyl-CoA carboxylase. Mammals cannot synthesize biotin, while in bacteria, fungi, and plants it is synthesized from pimelate thioester through different pathways. In E. coli and many organisms, pimelate thioester is derived from malonyl-ACP. The pathway starts with the methylation to malonyl-ACP methyl ester, followed by the fatty acid chain elongation cycle to form pimeloyl-ACP methyl ester, which is then demethylated to form pimeloyl-ACP. Pimeloyl-ACP is converted to biotin through the final four steps in the biotin bicyclic ring assembly, which are conserved among biotin-producing organisms. In B. subtilis, biotin is derived from pimeloyl-ACP formed by oxidative cleavage of long-chain acyl-ACPs. Some bacteria synthesize biotin from pimeloyl-CoA derived from pimelate. Biotin is covalently attached to biotin-dependent carboxylase by biotin protein ligase, also known as holocarboxylase synthase in mammals, to form an active holocarboxylase. After degradation of the biotinylated carboxylase into biocytin, it is further degraded by biotinidase to release free biotin, which is recycled in holocarboxylase synthesis. Biotin is catabolized by beta-oxidation of the valeric acid side chain or oxidation of sulfur in the heterocyclic ring.

Pimeloyl-ACP biosynthesis, BioC-BioH pathway, malonyl-ACP => pimeloyl-ACP (module M00572, complete in this genome)
(1) Malonyl-[acyl-carrier protein] => Malonyl-[acp] methyl ester. S-Adenosyl-L-methionine + Malonyl-[acyl-carrier protein] <=> S-Adenosyl-L-homocysteine + Malonyl-[acp] methyl ester (R09543, EC 2.1.1.197). Catalysed by malonyl-CoA O-methyltransferase: bioC (DENOEST_0448), bioC (DENOEST_2250).
(2) Malonyl-[acp] methyl ester => 3-Ketoglutaryl-[acp] methyl ester. Malonyl-[acp] methyl ester + Malonyl-[acyl-carrier protein] <=> 3-Ketoglutaryl-[acp] methyl ester + CO2 + Acyl-carrier protein (R10115, EC 2.3.1.179). Catalysed by 3-oxoacyl-[acyl-carrier-protein] synthase II: fabF (DENOEST_2211).
(3) 3-Ketoglutaryl-[acp] methyl ester => 3-Hydroxyglutaryl-[acp] methyl ester. 3-Ketoglutaryl-[acp] methyl ester + NADPH + H+ <=> 3-Hydroxyglutaryl-[acp] methyl ester + NADP+ (R10116, EC 1.1.1.100). Catalysed by 3-oxoacyl-[acyl-carrier protein] reductase: fabG (DENOEST_1173), fabG (DENOEST_2213), DENOEST_2279, fabG (DENOEST_2893), DENOEST_2933, DENOEST_3037, DENOEST_3049, DENOEST_3898.
(4) 3-Hydroxyglutaryl-[acp] methyl ester => Enoylglutaryl-[acp] methyl ester. 3-Hydroxyglutaryl-[acp] methyl ester <=> Enoylglutaryl-[acp] methyl ester + H2O (R10117, EC 4.2.1.59). Catalysed by 3-hydroxyacyl-[acyl-carrier-protein] dehydratase: fabZ (DENOEST_0903).
(5) Enoylglutaryl-[acp] methyl ester => Glutaryl-[acp] methyl ester. Enoylglutaryl-[acp] methyl ester + NADPH + H+ <=> Glutaryl-[acp] methyl ester + NADP+ (R10118, EC 1.3.1.10). Catalysed by enoyl-[acyl-carrier protein] reductase I: fabI (DENOEST_1669).
(6) Glutaryl-[acp] methyl ester => 3-Ketopimeloyl-[acp] methyl ester. Glutaryl-[acp] methyl ester + Malonyl-[acyl-carrier protein] <=> 3-Ketopimeloyl-[acp] methyl ester + CO2 + Acyl-carrier protein (R10119, EC 2.3.1.179). Catalysed by 3-oxoacyl-[acyl-carrier-protein] synthase II: fabF.
(7) 3-Ketopimeloyl-[acp] methyl ester => 3-Hydroxypimeloyl-[acp] methyl ester. 3-Ketopimeloyl-[acp] methyl ester + NADPH + H+ <=> 3-Hydroxypimeloyl-[acp] methyl ester + NADP+ (R10120, EC 1.1.1.100). Catalysed by 3-oxoacyl-[acyl-carrier protein] reductase: fabG, DENOEST_2279, DENOEST_2933, DENOEST_3037, DENOEST_3049, DENOEST_3898.
(8) 3-Hydroxypimeloyl-[acp] methyl ester => Enoylpimeloyl-[acp] methyl ester. 3-Hydroxypimeloyl-[acp] methyl ester <=> Enoylpimeloyl-[acp] methyl ester + H2O (R10121, EC 4.2.1.59). Catalysed by 3-hydroxyacyl-[acyl-carrier-protein] dehydratase: fabZ.
(9) Enoylpimeloyl-[acp] methyl ester => Pimeloyl-[acyl-carrier protein] methyl ester. Enoylpimeloyl-[acp] methyl ester + NADPH + H+ <=> Pimeloyl-[acyl-carrier protein] methyl ester + NADP+ (R10122, EC 1.3.1.10). Catalysed by enoyl-[acyl-carrier protein] reductase I: fabI.
(10) Pimeloyl-[acyl-carrier protein] methyl ester => Pimeloyl-[acyl-carrier protein]. Pimeloyl-[acyl-carrier protein] methyl ester + H2O <=> Pimeloyl-[acyl-carrier protein] + Methanol (R09725, EC 3.1.1.85). Catalysed by pimeloyl-[acyl-carrier protein] methyl ester esterase: bioH (DENOEST_2251).

Biotin biosynthesis, pimeloyl-ACP/CoA => biotin (module M00123, complete in this genome)
(1) Pimeloyl-[acyl-carrier protein] => 8-Amino-7-oxononanoate. Pimeloyl-[acyl-carrier protein] + L-Alanine <=> 8-Amino-7-oxononanoate + Acyl-carrier protein + CO2 (R10124, EC 2.3.1.47). Catalysed by 8-amino-7-oxononanoate synthase: bioF (DENOEST_2252).
(2) New starting compound: Pimeloyl-CoA => 8-Amino-7-oxononanoate. Pimeloyl-CoA + L-Alanine <=> 8-Amino-7-oxononanoate + CoA + CO2 (R03210, EC 2.3.1.47). Catalysed by 8-amino-7-oxononanoate synthase: bioF.
(3) 8-Amino-7-oxononanoate => 7,8-Diaminononanoate. S-Adenosyl-L-methionine + 8-Amino-7-oxononanoate <=> S-Adenosyl-4-methylthio-2-oxobutanoate + 7,8-Diaminononanoate (R03231, EC 2.6.1.62). Catalysed by adenosylmethionine---8-amino-7-oxononanoate aminotransferase: bioA (DENOEST_2254).
(4) 7,8-Diaminononanoate => Dethiobiotin. ATP + 7,8-Diaminononanoate + CO2 <=> ADP + Orthophosphate + Dethiobiotin (R03182, EC 6.3.3.3). Catalysed by dethiobiotin synthetase: bioD (DENOEST_2245).
(5) Dethiobiotin => Biotin. Dethiobiotin + Sulfur donor + 2 S-Adenosyl-L-methionine + 2 e- + 2 H+ <=> Biotin + 2 L-Methionine + 2 5'-Deoxyadenosine (R01078, EC 2.8.1.6). Catalysed by biotin synthase: bioB (DENOEST_0447).

Further reactions
8-Amino-7-(carboxyamino)nonanoate => Dethiobiotin. 8-Amino-7-(carboxyamino)nonanoate + ATP <=> Dethiobiotin + ADP + Orthophosphate (R12934, EC 6.3.3.3). Catalysed by dethiobiotin synthetase: bioD.
Biotin => Biotinyl-5'-AMP. ATP + Biotin <=> Diphosphate + Biotinyl-5'-AMP (R01074, EC 6.3.4.15). Catalysed by BirA family transcriptional regulator, biotin operon repressor / biotin---[acetyl-CoA-carboxylase] ligase: birA (DENOEST_3909).
Biotinyl-5'-AMP => Holo-[carboxylase]. Biotinyl-5'-AMP + Apo-[carboxylase] <=> AMP + Holo-[carboxylase] (R05145, EC 6.3.4.15). Catalysed by BirA family transcriptional regulator, biotin operon repressor / biotin---[acetyl-CoA-carboxylase] ligase: birA.

Modules complete in this genome
Biotin biosynthesis, pimeloyl-ACP/CoA => biotin (M00123)
Pimeloyl-ACP biosynthesis, BioC-BioH pathway, malonyl-ACP => pimeloyl-ACP (M00572)
